CADM2
Organism: Pan troglodytes

Ligands in cell-cell communication lists:
CADM1: listed by ConnectomeDB2025; inferred from the human pair; PMID 30131958
CADM2: listed by ConnectomeDB2025; inferred from the human pair; PMID 30131958
CADM3: listed by ConnectomeDB2025; inferred from the human pair; PMID 30131958
CADM4: listed by ConnectomeDB2025; inferred from the human pair; PMID 30131958